L-tryptophan biosynthesis in Oceanithermus profundus DSM 14977

Class: Amino-acid biosynthesis. Proteins placed by automatic annotation (unreviewed entries).

Sub-pathway: L-tryptophan from chorismate
Step 1 of 5: anthranilate synthase (EC 4.1.3.27). Genes: trpE (Ocepr_2021, E4U560)
  chorismate + L-glutamine = anthranilate + pyruvate + L-glutamate + H(+) [RHEA:21732]
Step 2 of 5: anthranilate phosphoribosyltransferase (EC 2.4.2.18). Genes: trpD (Ocepr_2024, E4U563)
  N-(5-phospho-beta-D-ribosyl)anthranilate + diphosphate = 5-phospho-alpha-D-ribose 1-diphosphate + anthranilate [RHEA:11768]
Step 3 of 5: phosphoribosylanthranilate isomerase (EC 5.3.1.24). Genes: trpF (Ocepr_2198, E4UAE2)
  N-(5-phospho-beta-D-ribosyl)anthranilate = 1-(2-carboxyphenylamino)-1-deoxy-D-ribulose 5-phosphate [RHEA:21540]
Step 4 of 5: indole-3-glycerol-phosphate synthase (EC 4.1.1.48). Genes: trpC (Ocepr_1217, E4U8J4)
  1-(2-carboxyphenylamino)-1-deoxy-D-ribulose 5-phosphate + H(+) = (1S,2R)-1-C-(indol-3-yl)glycerol 3-phosphate + CO2 + H2O [RHEA:23476]
Step 5 of 5: tryptophan synthase (EC 4.2.1.20). Genes: trpB (Ocepr_1103, E4U7W1), trpA (Ocepr_1104, E4U7W2)
  (1S,2R)-1-C-(indol-3-yl)glycerol 3-phosphate + L-serine = D-glyceraldehyde 3-phosphate + L-tryptophan + H2O [RHEA:10532]
